MapMan bin: Cell cycle organisation > DNA replication > elongation > single-stranded-DNA binding RPA complex > component RPA3
Species: Salvia bowleyana
Database: MapMan bin assignment (PLAZA 5.0)
Identifier: 13.2.3.5.3
Parent bin: Cell cycle organisation > DNA replication > elongation > single-stranded-DNA binding RPA complex

Genes assigned to this bin (1):
- SalBow3G4427
